Organism: Roseovarius mucosus. Proteins placed by automatic annotation (unreviewed entries).

Sub-pathway: UDP-N-acetyl-alpha-D-glucosamine from N-acetyl-alpha-D-glucosamine 1-phosphate
Step 1 of 1: UDP-N-acetylglucosamine diphosphorylase (EC 2.7.7.23); glucosamine-1-phosphate N-acetyltransferase (EC 2.3.1.157). Genes: glmU (ROSMUCSMR3_02318, A0A1V0RPS7)
  N-acetyl-alpha-D-glucosamine 1-phosphate + UTP + H(+) = UDP-N-acetyl-alpha-D-glucosamine + diphosphate [RHEA:13509]
  alpha-D-glucosamine 1-phosphate + acetyl-CoA = N-acetyl-alpha-D-glucosamine 1-phosphate + CoA + H(+) [RHEA:13725]

Pathway: UDP-N-acetyl-alpha-D-glucosamine biosynthesis (nucleotide-sugar biosynthesis) in Roseovarius mucosus.
